Nutrient uptake > nitrogen assimilation > nitrate uptake system
Lotus japonicus, MapMan bin assignment (PLAZA 5.0)

Identifier: 25.1.2
Parent bin: Nutrient uptake > nitrogen assimilation
Child terms with annotated genes: Nutrient uptake > nitrogen assimilation > nitrate uptake system > nitrate transceptor (NRT1.1) (4); Nutrient uptake > nitrogen assimilation > nitrate uptake system > signalling factor (NRG2) (2); Nutrient uptake > nitrogen assimilation > nitrate uptake system > transcriptional repressor (NIGT) (2); Nutrient uptake > nitrogen assimilation > nitrate uptake system > nitrate-CPK-NLP signalling network (4); Nutrient uptake > nitrogen assimilation > nitrate uptake system > nitrate transporter (NRT2) (4); Nutrient uptake > nitrogen assimilation > nitrate uptake system > regulatory factor (NRT3) (1)

Nutrient uptake > nitrogen assimilation > nitrate uptake system > nitrate transceptor (NRT1.1) (4):
Lj2g0007197, Lj2g0009032, Lj2g0012148, Lj4g0004632

Nutrient uptake > nitrogen assimilation > nitrate uptake system > signalling factor (NRG2) (2):
Lj1g0016313 Lj3g0019294

Nutrient uptake > nitrogen assimilation > nitrate uptake system > transcriptional repressor (NIGT) (2):
- Lj2g0021880
- Lj5g0011154

Nutrient uptake > nitrogen assimilation > nitrate uptake system > nitrate-CPK-NLP signalling network (4):
Lj5g0025579, Lj2g0024646, Lj4g0000846, Lj1g0021641

Nutrient uptake > nitrogen assimilation > nitrate uptake system > nitrate transporter (NRT2) (4):
- Lj1g0007879
- Lj3g0000918
- Lj3g0004356
- Lj4g0001204

Nutrient uptake > nitrogen assimilation > nitrate uptake system > regulatory factor (NRT3) (1):
- Lj4g0007813
